Sulfur metabolism in Homo sapiens
Subsystem of ecHepG2 (ecModels, ecHepG2), a genome-scale metabolic model of Homo sapiens. It holds 13 reactions and 7 genes.

reaction | equation | compartment | EC | gene rule | PMID
HMR_3866 | 3-sulfinylpyruvic acid + H2O → pyruvate + sulfite | mitochondria | - | - | -
(No1) | 3-sulfinoalanine [cytosol] + AKG [cytosol] + 8.6266e-07 prot_P17174 [extracellular] → 3-sulfinylpyruvic acid [cytosol] + glutamate [cytosol] | several | - | GOT1 | -
(No1) | SAM [cytosol] + THF [cytosol] + 5.008e-05 prot_P50135 [extracellular] → 5-methyl-THF [cytosol] + SAH [cytosol] | several | - | HNMT | -
(arm) | H2O + PAP → pmet_HMR_4084 | cytosol | - | BPNT2 or BPNT1 | -
(No1) | pmet_HMR_4084 [cytosol] + 1.712e-05 prot_Q9NX62 [extracellular] → AMP [cytosol] + Pi [cytosol] | several | - | BPNT2 | -
(No2) | pmet_HMR_4084 [cytosol] + 2.5253e-05 prot_O95861 [extracellular] → AMP [cytosol] + Pi [cytosol] | several | - | BPNT1 | -
(arm) | H2O + PAPS → pmet_HMR_4187 | cytosol | - | BPNT2 or BPNT1 | -
(No1) | 1.712e-05 prot_Q9NX62 [extracellular] + pmet_HMR_4187 [cytosol] → adenylyl sulfate [cytosol] + Pi [cytosol] | several | - | BPNT2 | -
(No2) | 2.5253e-05 prot_O95861 [extracellular] + pmet_HMR_4187 [cytosol] → adenylyl sulfate [cytosol] + Pi [cytosol] | several | - | BPNT1 | -
(arm) | dimethylglycine + SAH → pmet_HMR_4701 | cytosol | - | SARDH or DMGDH | -
(No1) | 0.0042735 prot_Q9UL12 [extracellular] + pmet_HMR_4701 [cytosol] → SAM [cytosol] + sarcosine [cytosol] | several | - | SARDH | -
(No2) | 0.00092593 prot_Q9UI17 [extracellular] + pmet_HMR_4701 [cytosol] → SAM [cytosol] + sarcosine [cytosol] | several | - | DMGDH | -
(No1) | H2O [cytosol] + H2S2O3 [cytosol] + 3.858e-09 prot_P17516 [extracellular] → H2S [cytosol] + sulfate [cytosol] | several | - | AKR1C4 | -